Pathway: Taurine and hypotaurine metabolism - Planctomicrobium stercoris
KEGG pathway pstc00430
Organism: Planctomicrobium stercoris (Prokaryotes > Bacteria > Planctomycetota > Planctomicrobium)
The steps and any description are KEGG's general ones. This genome's genes are matched to them by orthology.
Only part of this genome's gene assignments is listed here.
Class: Metabolism > Metabolism of other amino acids

Reactions:
  Acetyl-CoA <=> Acetyl phosphate. Acetyl-CoA + Orthophosphate <=> CoA + Acetyl phosphate (R00230, EC 2.3.1.8). Catalysed by putative phosphotransacetylase: pduL (SH661x_004174).
